One subsystem of EMBL GEMs Hylemonella gracilis ATCC 19624, a genome-scale metabolic model of Hylemonella gracilis ATCC 19624: 6 reactions and 5 genes.
The model file names no subsystems; reactions are grouped by the subsystem or pathway that their identifiers have in BiGG, VMH, KEGG or MetaCyc, so a group may be only a fragment of its pathway.

1. Acetyl-CoA synthetase, EC 6.2.1.1
   Acetate + ATP + CoA → Acetyl-CoA + AMP + Diphosphate  (cytosol)
   Genes: WP_006298379.1

2. Aldose reductase (acetol)
   Acetol + H+ + NADPH → (S)-Propane-1,2-diol + NADP+  (cytosol)

3. Lactate racemase, EC 5.1.2.1
   L-Lactate ⇌ D-Lactate  (cytosol)

4. Oxaloacetate decarboxylase, EC 4.1.1.3
   H+ + Oxaloacetate → CO2 + Pyruvate  (cytosol)
   Genes: WP_006298157.1

5. Alcohol dehydrogenase  reverse rxn  acetaldehyde   ethanol, EC 1.1.1.71
   Acetaldehyde + H+ + NADH → Ethanol + NAD+  (cytosol)
   Genes: WP_006296093.1 or WP_006298720.1 or WP_006298827.1

6. Alcohol dehydrogenase (ethanol), EC 1.1.1.71
   Ethanol + NAD+ ⇌ Acetaldehyde + H+ + NADH  (cytosol)
   Genes: WP_006296093.1 or WP_006298720.1 or WP_006298827.1

Subsystem: Pyruvate metabolism